# Glutathione metabolism - Leuresthes tenuis (California grunion)
KEGG pathway ltu00480
Organism: Leuresthes tenuis (California grunion) (Eukaryotes > Animals > Fishes > other Teleostei)
Projected from a reference pathway through KEGG orthologs, so not all of it need apply to this organism.
Only part of this genome's gene assignments is listed here.
Class: Metabolism > Metabolism of other amino acids

Glutathione biosynthesis, glutamate => glutathione (module M00118, complete in this genome)
Step 1: L-Glutamate => gamma-L-Glutamyl-L-cysteine. ATP + L-Glutamate + L-Cysteine <=> ADP + Orthophosphate + gamma-L-Glutamyl-L-cysteine (R00894, EC 6.3.2.2). Catalysed by glutamate---cysteine ligase catalytic subunit: gclc (140313130); glutamate---cysteine ligase regulatory subunit: gclm (140311952).
Step 2: gamma-L-Glutamyl-L-cysteine => Glutathione. ATP + gamma-L-Glutamyl-L-cysteine + Glycine <=> ADP + Orthophosphate + Glutathione (R00497, EC 6.3.2.3). Catalysed by glutathione synthase: gss (140272025).

Further reactions
  gamma-L-Glutamyl-L-cysteine => L-Cysteine + 5-Oxoproline. gamma-L-Glutamyl-L-cysteine <=> 5-Oxoproline + L-Cysteine (R02743, EC 4.3.2.9). Catalysed by gamma-glutamylcyclotransferase: ggcta (140274776), ggctb (140315775).
  5-Oxoproline => L-Glutamate. ATP + 5-Oxoproline + 2 H2O <=> ADP + Orthophosphate + L-Glutamate (R00251, EC 3.5.2.9). Catalysed by 5-oxoprolinase (ATP-hydrolysing): oplah (140284350).
  NADPH + Glutathione disulfide => NADP+ + Glutathione. 2 Glutathione + NADP+ <=> Glutathione disulfide + NADPH + H+ (R00115, EC 1.8.1.7). Catalysed by glutathione reductase (NADPH): gsr (140317836).
  Glutathione => Glutathione disulfide. Hydrogen peroxide + 2 Glutathione <=> Glutathione disulfide + 2 H2O (R00274, EC 1.11.1.9). Catalysed by glutathione peroxidase: gpx2 (140270366), gpx9 (140278246), gpx1a (140303306), gpx1b (140303463), gpx8 (140309107), gpx7 (140311254), gpx3 (140318271).
  Glutathione => Cys-Gly + L-Glutamate. Glutathione + H2O <=> Cys-Gly + L-Glutamate (R00494, EC 3.4.19.13). Catalysed by gamma-glutamyltranspeptidase / glutathione hydrolase / leukotriene-C4 hydrolase: ggt5b (140277151), ggt1b (140277517), ggt1a (140309207), ggt5a (140310189).
  Cys-Gly => Glycine + L-Cysteine. Cys-Gly + H2O <=> L-Cysteine + Glycine (R00899, EC 3.4.11.1). Catalysed by leucyl aminopeptidase: 140309679.
  Glutathione + L-Amino acid => (5-L-Glutamyl)-L-amino acid + Cys-Gly. Glutathione + L-Amino acid <=> Cys-Gly + (5-L-Glutamyl)-L-amino acid (R01262, EC 2.3.2.2). Catalysed by gamma-glutamyltranspeptidase / glutathione hydrolase / leukotriene-C4 hydrolase: ggt5b, ggt1b, ggt1a, ggt5a.
  (5-L-Glutamyl)-L-amino acid <=> 5-Oxoproline + L-Amino acid (R03749, EC 4.3.2.9). Catalysed by gamma-glutamylcyclotransferase: ggcta, ggctb.
  Glutathione => Glutathione disulfide. Insulin + 2 Glutathione <=> Reduced insulin + Glutathione disulfide (R02824, EC 1.8.4.2). Catalysed by protein-disulfide reductase (glutathione): txndc12 (140268185).
  RX + Glutathione => R-S-Glutathione. RX + Glutathione <=> Halide + R-S-Glutathione (R03522, EC 2.5.1.18). Catalysed by glutathione S-transferase kappa 1: gstk1 (140316281); glutathione transferase: lancl1 (140293034).
  R-S-Glutathione => R-S-Cysteinylglycine + L-Glutamate. R-S-Glutathione + H2O <=> R-S-Cysteinylglycine + L-Glutamate (R03916, EC 2.3.2.2). Catalysed by gamma-glutamyltranspeptidase / glutathione hydrolase / leukotriene-C4 hydrolase: ggt5b, ggt1b, ggt1a, ggt5a.
  R-S-Cysteinylglycine => S-Substituted L-cysteine + Glycine. R-S-Cysteinylglycine + H2O <=> S-Substituted L-cysteine + Glycine (R04951, EC 3.4.11.1). Catalysed by leucyl aminopeptidase: 140309679.
  Glutathione => Glutathione disulfide. Protein dithiol + Glutathione disulfide <=> Protein disulfide + 2 Glutathione (R03915, EC 1.8.4.2). Catalysed by protein-disulfide reductase (glutathione): txndc12.
  Glutathione <=> Cys-Gly + 5-Oxoproline (R11861, EC 4.3.2.7). Catalysed by glutathione-specific gamma-glutamylcyclotransferase: chac1 (140267154), 140270139, chac2 (140278606).
  Glutathione => Glutathione disulfide. 2 Glutathione + ROOH <=> Glutathione disulfide + H2O + ROH (R12578, EC 1.11.1.27). Catalysed by peroxiredoxin 6: 140269217, prdx6 (140312160).
  Spermidine => Spermine. S-Adenosylmethioninamine + Spermidine <=> 5'-Methylthioadenosine + Spermine (R02869, EC 2.5.1.22). Catalysed by spermine synthase: sms (140279956).
  NADP+ => NADPH. Isocitrate + NADP+ <=> 2-Oxoglutarate + CO2 + NADPH + H+ (R00267, EC 1.1.1.42). Catalysed by isocitrate dehydrogenase: 140301687, idh2 (140307080), idh1 (140319631).
  NADP+ => NADPH. 6-Phospho-D-gluconate + NADP+ <=> D-Ribulose 5-phosphate + CO2 + NADPH + H+ (R01528, EC 1.1.1.44). Catalysed by 6-phosphogluconate dehydrogenase: pgd (140271293).
  L-Ornithine => Putrescine. L-Ornithine <=> Putrescine + CO2 (R00670, EC 4.1.1.17). Catalysed by ornithine decarboxylase: odc1 (140269909).

Modules complete in this genome
  Glutathione biosynthesis, glutamate => glutathione (M00118)
